Urea degradation in Rhodococcus wratislaviensis NBRC 100605

Class: Nitrogen metabolism. Proteins placed by automatic annotation (unreviewed entries).

Sub-pathway: CO(2) and NH(3) from urea (urease route)
Step 1 of 1: urease (EC 3.5.1.5). Genes: ureC (RW1_095_02780, X0Q325), ureB (RW1_095_02770, X0Q397), ureA (RW1_095_02760, X0QGG2)
  urea + 2 H2O + H(+) = hydrogencarbonate + 2 NH4(+) [RHEA:20557]
